Mureine biosynthesis in Brachybacterium faecium DSM 4810

Genome GCF_000023405.1 (Actinomycetota); 11 of 11 orthologous groups present.

- MurA, UDP-N-acetylglucosamine enolpyruvyl transferase (COG0766; EC 2.5.1.7): BFAE_RS08750 (WP_164929956.1, 511 aa), BFAE_RS09175 (WP_015775882.1, 440 aa)
- MurB, UDP-N-acetylmuramate dehydrogenase (COG0812; 1.3.1.98): BFAE_RS10595 (WP_015776154.1, 375 aa)
- MurC, UDP-N-acetylmuramate-alanine ligase (COG0773; EC 6.3.2.8): BFAE_RS05340 (WP_012804703.1, 510 aa)
- MurD, UDP-N-acetylmuramoylalanine-D-glutamate ligase (COG0771; EC 6.3.2.9): BFAE_RS05325 (WP_012804700.1, 503 aa)
- MurE, UDP-N-acetylmuramyl tripeptide synthase (COG0769; EC 6.3.2.13): BFAE_RS05310 (WP_012804697.1, 525 aa)
- MurF, UDP-N-acetylmuramyl pentapeptide synthase (COG0770; EC 6.3.2.10): BFAE_RS05315 (WP_012804698.1, 495 aa)
- Rfe, UDP-N-acetylmuramyl pentapeptide phosphotransferase/UDP-N-acetylglucosamine-1-phosphate transferase (COG0472; EC 2.7.8.13): BFAE_RS05320 (WP_012804699.1, 366 aa), BFAE_RS09510 (WP_015775946.1, 377 aa)
- MurG, UDP-N-acetylglucosamine:LPS N-acetylglucosamine transferase (COG0707; EC 2.4.1.227): BFAE_RS05335 (WP_012804702.1, 362 aa)
- MurI, Glutamate racemase (COG0796; EC 5.1.1.3): BFAE_RS09940 (WP_015776024.1, 270 aa)
- DdlA, D-alanine-D-alanine ligase (COG1181; EC 6.3.2.4): BFAE_RS09155 (WP_015775878.1, 371 aa)
- Alr, Alanine racemase (COG0787; EC 5.1.1.1): BFAE_RS11480 (WP_015776315.1, 390 aa)
